Organism: Lactobacillus kimbladii. Proteins placed by automatic annotation (unreviewed entries).

Other members. Genes: lspA (JF75_09600, A0A0F4LL70)

Pathway: lipoprotein biosynthesis (signal peptide cleavage) (protein modification) in Lactobacillus kimbladii.
